# Nicotinate and nicotinamide metabolism - Halomicrobium sp. LC1Hm
KEGG pathway hall00760
Organism: Halomicrobium sp. LC1Hm (Prokaryotes > Archaea > Methanobacteriota > Halomicrobium)
Projected from a reference pathway through KEGG orthologs, so not all of it need apply to this organism.
Class: Metabolism > Metabolism of cofactors and vitamins

NAD biosynthesis, aspartate => quinolinate => NAD (module M00115, partly present)
1) L-Aspartate => Iminoaspartate. L-Aspartate + Oxygen <=> Iminoaspartate + Hydrogen peroxide (R00481, EC 1.4.3.16). Catalysed by L-aspartate oxidase: nadB (LC1Hm_0819).
2) Iminoaspartate => Quinolinate. Quinolinate + 2 H2O + Orthophosphate <=> Iminoaspartate + Glycerone phosphate (R04292, EC 2.5.1.72). Catalysed by quinolinate synthase: nadA (LC1Hm_0818).
3) Quinolinate => Nicotinate D-ribonucleotide. Nicotinate D-ribonucleotide + Diphosphate + CO2 <=> Quinolinate + 5-Phospho-alpha-D-ribose 1-diphosphate (R03348, EC 2.4.2.19). Catalysed by nicotinate-nucleotide pyrophosphorylase (carboxylating): nadC (LC1Hm_0820).
4) Nicotinate D-ribonucleotide <=> Deamino-NAD+. ATP + Nicotinate D-ribonucleotide <=> Diphosphate + Deamino-NAD+ (R03005, EC 2.7.7.1). Catalysed by nicotinamide-nucleotide adenylyltransferase: nadM (LC1Hm_2544).
5) Deamino-NAD+ => NAD+. ATP + Deamino-NAD+ + Ammonia <=> AMP + Diphosphate + NAD+ (R00189, EC 6.3.1.5). Catalysed by NAD+ synthase: nadE (LC1Hm_0372), nadE2 (LC1Hm_0381).

Further reactions
* Succinate semialdehyde => Succinate. Succinate semialdehyde + NAD+ + H2O <=> Succinate + NADH + H+ (R00713, EC 1.2.1.16). Catalysed by succinate-semialdehyde dehydrogenase / glutarate-semialdehyde dehydrogenase: putA2 (LC1Hm_0548).
* Succinate semialdehyde => Succinate. Succinate semialdehyde + NADP+ + H2O <=> Succinate + NADPH + H+ (R00714, EC 1.2.1.16, 1.2.1.79). Catalysed by succinate-semialdehyde dehydrogenase / glutarate-semialdehyde dehydrogenase: putA2.
* Nicotinate D-ribonucleotide <=> Nicotinate. Nicotinate D-ribonucleotide + Diphosphate + ADP + Orthophosphate <=> Nicotinate + 5-Phospho-alpha-D-ribose 1-diphosphate + ATP + H2O + H+ (R01724, EC 6.3.4.21). Catalysed by nicotinate phosphoribosyltransferase: pncB (LC1Hm_2792).
* Nicotinate D-ribonucleotide => Nicotinate D-ribonucleoside. Nicotinate D-ribonucleotide + H2O <=> Nicotinate D-ribonucleoside + Orthophosphate (R03346, EC 3.1.3.5). Catalysed by 5'/3'-nucleotidase: surE (LC1Hm_1464).
* Nicotinamide D-ribonucleotide <=> NAD+. ATP + Nicotinamide D-ribonucleotide <=> Diphosphate + NAD+ (R00137, EC 2.7.7.1). Catalysed by nicotinamide-nucleotide adenylyltransferase: nadM.
* NAD+ => NADP+. ATP + NAD+ <=> ADP + NADP+ (R00104, EC 2.7.1.23). Catalysed by NAD+ kinase: nadF (LC1Hm_0703), nadK (LC1Hm_2429).
* NAD+ => Nicotinamide. NAD+ + Histone N6-acetyl-L-lysine + H2O <=> Nicotinamide + Histone-L-lysine + O-Acetyl-ADP-ribose + H+ (R10633, EC 2.3.1.286). Catalysed by NAD-dependent protein deacetylase/lipoamidase: sir2 (LC1Hm_2063).
* NAD+ => Nicotinamide. NAD+ + Protein N6-acetyl-L-lysine + H2O <=> Nicotinamide + Protein lysine + O-Acetyl-ADP-ribose + H+ (R10634, EC 2.3.1.286). Catalysed by NAD-dependent protein deacetylase/lipoamidase: sir2.
* Nicotinamide D-ribonucleotide => Nicotinate D-ribonucleotide. Nicotinamide D-ribonucleotide + H2O <=> Nicotinate D-ribonucleotide + Ammonia (R02322, EC 3.5.1.42). Catalysed by nicotinamide-nucleotide amidase: cinA3 (LC1Hm_2296).
* Nicotinamide D-ribonucleotide => Nicotinamide-beta-riboside. Nicotinamide D-ribonucleotide + H2O <=> Nicotinamide-beta-riboside + Orthophosphate (R02323, EC 3.1.3.5). Catalysed by 5'/3'-nucleotidase: surE.
